Chorismate biosynthesis in Halomarina oriensis

Class: Metabolic intermediate biosynthesis. Proteins placed by automatic annotation (unreviewed entries).

Sub-pathway: chorismate from D-erythrose 4-phosphate and phosphoenolpyruvate
Step 3 of 7: 3-dehydroquinate dehydratase (EC 4.2.1.10). Genes: aroD (GQS65_14175, A0A6B0GL12)
  3-dehydroquinate = 3-dehydroshikimate + H2O [RHEA:21096]
Step 4 of 7: shikimate dehydrogenase (NADP(+)) (EC 1.1.1.25). Genes: aroE (GQS65_12165, A0A6B0GK51)
  shikimate + NADP(+) = 3-dehydroshikimate + NADPH + H(+) [RHEA:17737]
Step 5 of 7: shikimate kinase (EC 2.7.1.71). Genes: aroK (GQS65_05465, A0A6B0GG81)
  shikimate + ATP = 3-phosphoshikimate + ADP + H(+) [RHEA:13121]
Step 6 of 7: 3-phosphoshikimate 1-carboxyvinyltransferase (EC 2.5.1.19). Genes: aroA (GQS65_17040, A0A6B0GNB5)
  3-phosphoshikimate + phosphoenolpyruvate = 5-O-(1-carboxyvinyl)-3-phosphoshikimate + phosphate [RHEA:21256]
Step 7 of 7: chorismate synthase (EC 4.2.3.5). Genes: aroC (GQS65_17060, A0A6B0GN24)
  5-O-(1-carboxyvinyl)-3-phosphoshikimate = chorismate + phosphate [RHEA:21020]
